# Carbon fixation pathways in prokaryotes - Limosilactobacillus gastricus
KEGG pathway lgas00720
Organism: Limosilactobacillus gastricus (Prokaryotes > Bacteria > Bacilli > Limosilactobacillus)
Genes are placed on KEGG's reference pathway by orthology. The organism may not use every step.
Class: Metabolism > Energy metabolism

Carbon fixation is an important pathway for autotrophs living in various environments. Plants and cyanobacteria fix CO2 as organic compounds using solar energy mainly by the reductive pentose phosphate cycle (also called Calvin cycle, Calvin-Benson cycle, or Calvin-Benson-Bassham cycle). There are, at least, five additional carbon fixation pathways known to exist in autotrophic bacteria and archaea, which differ in reducing compounds, energy source, and oxygen sensitivity of enzymes. (i) The reductive citric acid cycle (Arnon-Buchanan cycle) is found in microaerophiles and anaerobes, such as green sulfur bacteria. In one complete turn of this cycle, four molecules of CO2 are fixed by the enzymes that are sensitive to oxygen, resulting in the production of one molecule of oxaloacetate, which is itself an intermediate of the cycle. (ii) The reductive acetyl-CoA pathway (Wood-Ljungdahl pathway) is found in strictly anaerobic bacteria and archaea (Proteobacteria, Planctomycetes, Spirochaetes, and Euryarchaeota), some of which are methane-forming. A bifunctional enzyme, carbon monoxide dehydrogenase/acetyl-CoA synthase, catalyzes the reactions from CO2 to CO and from CO2 to a methyl group, and then to generate acetyl-CoA. (iii) The 3-hydroxypropionate bicycle is found in some green non-sulphur bacteria of the family Chloroflexaceae. In one complete turn of this bicycle, three molecules of bicarbonate are converted into one molecule of pyruvate. In addition, this bicycle provides the secondary benefit of useful intermediates for biosynthesis: acetyl-CoA, glyoxylate, and succinyl-CoA. (iv) The hydroxypropionate-hydroxybutyrate cycle is found in aerobic Crenarchaeota, Acidianus, Metallosphaera, and Sulfolobales. Some of the intermediates and the carboxylation reactions are the same as in the 3-hydroxypropionate bicycle. One complete turn of this cycle generates two molecules of acetyl-CoA, one of which is reutilized in the the cycle and the other is removed for cell material biosynthesis. (v) The dicarboxylate-hydroxybutyrate cycle was named after its intermediates: succinate (a kind of dicarboxylate) and hydroxybutyrate. This cycle has been found only in Ignicoccus hospitals, a strictly anaerobic hyperthermophilic archaea. Recent genome study suggests that this cycle may exist in Desulfurococcales (to which Ignicoccus belongs) and Thermoproteales (a taxon close to the origin of archaea). The first half of the cycle, from acetyl-CoA to succinate-CoA, corresponds to the reductive citric acid cycle and the latter half of the cycle, from succinate-CoA to two molecules of acetyl-CoA, corresponds to the hydroxypropionate-hydroxybutyrate cycle.

Phosphate acetyltransferase-acetate kinase pathway, acetyl-CoA => acetate (module M00579, complete in this genome):
Step 1: Acetyl-CoA <=> Acetyl phosphate. Acetyl-CoA + Orthophosphate <=> CoA + Acetyl phosphate (R00230, EC 2.3.1.8). Catalysed by phosphate acetyltransferase: pta (LG045_01695).
Step 2: Acetyl phosphate <=> Acetate. ATP + Acetate <=> ADP + Acetyl phosphate (R00315, EC 2.7.2.1). Catalysed by acetate kinase: LG045_03020.

Further reactions:
Acetyl-CoA => Malonyl-CoA. ATP + Acetyl-CoA + HCO3- <=> ADP + Orthophosphate + Malonyl-CoA (R00742, EC 6.4.1.2). Catalysed by acetyl-CoA carboxylase, biotin carboxylase subunit: accC (LG045_01475), LG045_03855; acetyl-CoA carboxylase carboxyl transferase subunit alpha: LG045_01485; acetyl-CoA carboxylase carboxyl transferase subunit beta: LG045_01480; acetyl-CoA carboxylase biotin carboxyl carrier protein: accB (LG045_01465), LG045_03850.
Fumarate <=> (S)-Malate. (S)-Malate <=> Fumarate + H2O (R01082, EC 4.2.1.2). Catalysed by fumarate hydratase, class II: LG045_07535.
Acetoacetyl-CoA => Acetyl-CoA. 2 Acetyl-CoA <=> CoA + Acetoacetyl-CoA (R00238, EC 2.3.1.9). Catalysed by acetyl-CoA C-acetyltransferase: LG045_04270.
Pyruvate => Oxaloacetate. ATP + Pyruvate + HCO3- <=> ADP + Orthophosphate + Oxaloacetate (R00344, EC 6.4.1.1). Catalysed by pyruvate carboxylase: LG045_00815.
Formate + Tetrahydrofolate => 10-Formyltetrahydrofolate. Tetrahydrofolate + Formate + ATP <=> ADP + Orthophosphate + 10-Formyltetrahydrofolate (R00943, EC 6.3.4.3). Catalysed by formate--tetrahydrofolate ligase: LG045_00575.
10-Formyltetrahydrofolate => 5,10-Methenyltetrahydrofolate. 5,10-Methenyltetrahydrofolate + H2O <=> 10-Formyltetrahydrofolate + H+ (R01655, EC 3.5.4.9). Catalysed by methylenetetrahydrofolate dehydrogenase (NADP+) / methenyltetrahydrofolate cyclohydrolase: folD (LG045_05630).
5,10-Methenyltetrahydrofolate => 5,10-Methylenetetrahydrofolate. 5,10-Methylenetetrahydrofolate + NADP+ <=> 5,10-Methenyltetrahydrofolate + NADPH (R01220, EC 1.5.1.5). Catalysed by methylenetetrahydrofolate dehydrogenase (NADP+) / methenyltetrahydrofolate cyclohydrolase: folD.

Modules complete in this genome:
Phosphate acetyltransferase-acetate kinase pathway, acetyl-CoA => acetate (M00579)
